# Steroid degradation - Psychrobacter sp. DAB_AL43B
KEGG pathway psyc00984
Organism: Psychrobacter sp. DAB_AL43B (Prokaryotes > Bacteria > other Gammaproteobacteria > Psychrobacter)
Derived from the reference map by orthology, which does not show that the pathway is active here.
Class: Metabolism > Xenobiotics biodegradation and metabolism

## Reactions
- Cholesterol => Cholest-4-en-3-one. Cholesterol + Oxygen <=> Cholest-4-en-3-one + Hydrogen peroxide (R01459, EC 1.1.3.6). Catalysed by cholesterol oxidase: pteG (DABAL43B_0238).
- 3-[(3aS,4S,5R,7aS)-5-Hydroxy-7a-methyl-1-oxooctahydro-1H-inden-4-yl]-3-oxopropanoyl-CoA => Acetyl-CoA + (3aS,4S,5R,7aS)-5-Hydroxy-7a-methyl-1-oxooctahydro-1H-indene-4-carboxyl-CoA. 3-[(3aS,4S,5R,7aS)-5-Hydroxy-7a-methyl-1-oxooctahydro-1H-inden-4-yl]-3-oxopropanoyl-CoA + CoA <=> (3aS,4S,5R,7aS)-5-Hydroxy-7a-methyl-1-oxooctahydro-1H-indene-4-carboxyl-CoA + Acetyl-CoA (R13479, EC 2.3.1.16). Catalysed by acetyl-CoA acyltransferase: fadA3 (DABAL43B_2536).
- 9-Carboxy-6-methyl-3,7-dioxononanoyl-CoA => Acetyl-CoA + 7-Carboxy-4-methyl-5-oxoheptanoyl-CoA. 9-Carboxy-6-methyl-3,7-dioxononanoyl-CoA + CoA <=> 7-Carboxy-4-methyl-5-oxoheptanoyl-CoA + Acetyl-CoA (R13483, EC 2.3.1.16). Catalysed by acetyl-CoA acyltransferase: fadA3.
- (25R)-3-Oxocholest-4-en-26-oyl-CoA <=> (25S)-3-Oxocholest-4-en-26-oyl-CoA (R13462, EC 5.1.99.4). Catalysed by alpha-methylacyl-CoA racemase: DABAL43B_1516.
- 3,24-Dioxocholest-4-en-26-oyl-CoA => Propanoyl-CoA + 3-Oxochol-4-en-24-oyl-CoA. 3,24-Dioxocholest-4-en-26-oyl-CoA + CoA <=> 3-Oxochol-4-en-24-oyl-CoA + Propanoyl-CoA (R13467, EC 2.3.1.16). Catalysed by acetyl-CoA acyltransferase: fadA3.
- 3,22-Dioxochol-4-en-24-oyl-CoA => Acetyl-CoA + 3-Oxopregnene-20-carboxyl-CoA. 3,22-Dioxochol-4-en-24-oyl-CoA + CoA <=> 3-Oxopregnene-20-carboxyl-CoA + Acetyl-CoA (R13471, EC 2.3.1.16). Catalysed by acetyl-CoA acyltransferase: fadA3.

## Compounds on the reference map, across all species
Pyruvate; Acetyl-CoA; Succinyl-CoA; Propanoyl-CoA; Cholesterol; Androstenedione; Propanal; Testosterone; Cholest-4-en-3-one; 5alpha-Androstane-3,17-dione; Dehydroepiandrosterone; 3,4-Dihydroxy-9,10-secoandrosta-1,3,5(10)-triene-9,17-dione; 3-Hydroxy-5,9,17-trioxo-4,5:9,10-disecoandrosta-1(10),2-dien-4-oate; 4-Hydroxy-2-oxohexanoic acid; Epiandrosterone; 2-Hydroxy-cis-hex-2,4-dienoate; 9alpha-Hydroxyandrosta-1,4-diene-3,17-dione; 3-Hydroxy-9,10-secoandrosta-1,3,5(10)-triene-9,17-dione; Androsta-1,4-diene-3,17-dione; 3-[(3aS,4S,7aS)-7a-Methyl-1,5-dioxo-octahydro-1H-inden-4-yl]propanoate; 5-Androstene-3,17-dione; 3-[(3aS,4S,7aS)-7a-Methyl-1,5-dioxo-octahydro-1H-inden-4-yl]propanoyl-CoA; (25R)-3-Oxocholest-4-en-26-oate; (25S)-3-Oxocholest-4-en-26-oyl-CoA; Delta4-Dafachronic acid; 3-Oxochol-4-en-24-oyl-CoA; 3-[(3aS,4S,5R,7aS)-5-Hydroxy-7a-methyl-1-oxooctahydro-1H-inden-4-yl]propanoyl-CoA; (2E)-3-[(3aS,4S,5R,7aS)-5-Hydroxy-7a-methyl-1-oxooctahydro-1H-inden-4-yl]prop-2-enoyl-CoA; 3-[(3aS,4S,5R,7aS)-5-Hydroxy-7a-methyl-1-oxooctahydro-1H-inden-4-yl]-3-hydroxypropanoyl-CoA; 3-[(3aS,4S,5R,7aS)-5-Hydroxy-7a-methyl-1-oxooctahydro-1H-inden-4-yl]-3-oxopropanoyl-CoA; (3aS,4S,5R,7aS)-5-Hydroxy-7a-methyl-1-oxooctahydro-1H-indene-4-carboxyl-CoA; (7aS)-7a-Methyl-1,5-dioxo-2,3,5,6,7,7a-hexahydro-1H-indene-4-carboxyl-CoA; 3-Oxocholest-4,24-dien-26-oyl-CoA; (25R)-3-Oxocholest-4-en-26-oyl-CoA; 24-Hydroxy-3-oxocholest-4-en-26-oyl-CoA; 3,24-Dioxocholest-4-en-26-oyl-CoA; 3-Oxochol-4,22-dien-24-oyl-CoA; (22S)-Hydroxy-3-oxochol-4-en-24-oyl-CoA; 3,22-Dioxochol-4-en-24-oyl-CoA; 3-Oxopregnene-20-carboxyl-CoA; 3-Oxo-4,17-pregnadiene-20-carboxyl-CoA; 17-Hydroxy-3-oxo-4-pregnene-20-carboxyl-CoA; (3R)-2-(2-carboxyethyl)-3-methyl-6-oxocyclohex-1-ene-1-carboxyl-CoA; 9-Carboxy-6-methyl-3,7-dioxononanoyl-CoA; 7-Carboxy-4-methyl-5-oxoheptanoyl-CoA; (2E)-7-Carboxy-4-methyl-5-oxohept-2-enoyl-CoA; 7-Carboxy-3-hydroxy-4-methyl-5-oxoheptanoyl-CoA; 7-Carboxy-4-methyl-3,5-dioxoheptanoyl-CoA; 5-Carboxy-2-methyl-3-oxopentanoyl-CoA

## Related pathways
- Glycolysis / Gluconeogenesis; Citrate cycle (TCA cycle); Steroid biosynthesis; Propanoate metabolism
